Organism: Lactococcus fujiensis JCM 16395. Proteins placed by automatic annotation (unreviewed entries).

Sub-pathway: nicotinate D-ribonucleotide from nicotinate
Step 1 of 1: nicotinate phosphoribosyltransferase (EC 6.3.4.21). Genes: RT41_GL001885 (A0A2A5RK34)
  5-phospho-alpha-D-ribose 1-diphosphate + nicotinate + ATP + H2O = nicotinate beta-D-ribonucleotide + ADP + phosphate + diphosphate [RHEA:36163]

Sub-pathway: deamido-NAD(+) from nicotinate D-ribonucleotide
Step 1 of 1: nicotinate-nucleotide adenylyltransferase (EC 2.7.7.18). Genes: nadD (RT41_GL001888, A0A2A5RK22), nadD (RT41_GL001689, A0A2A5RKW5)
  nicotinate beta-D-ribonucleotide + ATP + H(+) = deamido-NAD(+) + diphosphate [RHEA:22860]

Sub-pathway: NAD(+) from deamido-NAD(+) (ammonia route)
Step 1 of 1: NAD(+) synthase (EC 6.3.1.5). Genes: RT41_GL001883 (A0A2A5RK41)
  deamido-NAD(+) + NH4(+) + ATP = AMP + diphosphate + NAD(+) + H(+) [RHEA:21188]

Pathway: NAD(+) biosynthesis (cofactor biosynthesis) in Lactococcus fujiensis JCM 16395.
